violdelphin biosynthesis

Organism: Prunus persica
Source: PpersicaCyc enzyme list, placed on PMN pathways by enzyme name (computationally predicted pathway/genome database)

Reaction steps:
1. UDP-β-L-rhamnose + delphinidin-3-O-β-D-glucoside => delphinidin 3-rutinoside + UDP + H+ (EC 2.4.1.-; RXN-15350)
   no enzyme is linked to this step in the database
2. delphinidin 3-rutinoside + 1-O-4-hydroxybenzoyl-β-D-glucose => delphinidin 3-O-rutinoside-7-O-glucoside + 4-hydroxybenzoate (EC 2.4.1.-; RXN-15351)
   no enzyme is linked to this step in the database
3. delphinidin 3-O-rutinoside-7-O-glucoside + 1-O-4-hydroxybenzoyl-β-D-glucose => delphinidin 3-O-rutinoside-7-O-(6-O-(p-hydroxybenzoyl)-glucoside) + D-glucopyranose (EC 2.3.1.-; RXN-15352)
   enzyme: delphinidin3-rutinoside 7-glucoside acyltransferase, encoded by Prupe.6G218700, Prupe.8G148400, Prupe.8G147900, Prupe.8G129900, Prupe.8G147700, Prupe.8G147800, Prupe.8G148300, Prupe.8G130000, Prupe.8G147500, Prupe.8G148000, Prupe.8G148500
4. delphinidin 3-O-rutinoside-7-O-(6-O-(p-hydroxybenzoyl)-glucoside) + 1-O-4-hydroxybenzoyl-β-D-glucose => delphinidin 3-O-rutinoside-7-O-(6-O-(4-O-(glucosyl)-oxybenzoyl)-glucoside) + 4-hydroxybenzoate + H+ (EC 2.4.1.-; RXN-15353)
   no enzyme is linked to this step in the database
5. delphinidin 3-O-rutinoside-7-O-(6-O-(4-O-(glucosyl)-oxybenzoyl)-glucoside) + 1-O-4-hydroxybenzoyl-β-D-glucose => violdelphin + D-glucopyranose (EC 2.3.1.-; RXN-15354)
   enzyme: delphinidin 3-O-rutinoside-7-O-(6-O-(4-O-(glucosyl)-oxybenzoyl)-glucoside acyltransferase, encoded by Prupe.6G218700, Prupe.8G148400, Prupe.8G147900, Prupe.8G129900, Prupe.8G147700, Prupe.8G147800, Prupe.8G148300, Prupe.8G130000, Prupe.8G147500, Prupe.8G148000, Prupe.8G148500

Genes (11): Prupe.6G218700, Prupe.8G148400, Prupe.8G147900, Prupe.8G129900, Prupe.8G147700, Prupe.8G147800, Prupe.8G148300, Prupe.8G130000, Prupe.8G147500, Prupe.8G148000, Prupe.8G148500

Identifier: PWY-7458
Pathway class: Anthocyanin Biosynthesis
Linked pathways: delphinidin-3-O-β-D-glucoside -> anthocyanin biosynthesis (delphinidin 3-O-glucoside)
Expected taxonomic range: Magnoliopsida
Expected taxonomic range: Magnoliopsida
References: PMID 19554240, 7763601, 17174991, 12353624, 20971893, 22673029, 24179131

Summary (from the reference record of this pathway):
The occurrence of 7-polyacylated anthocyanins as the main pigments inducing blue color(s) in flowers has been reported from various plant families [PMID 19554240]. Many of them are delphinidin derivatives which have been found in the Campanulaceae family, for instance violdelphin (this pathway) [PMID 7763601], campanin [PMID 7763601] and platyconin but also in the Asteracea family where cinerarin dominates and the Goodeniaceae family with Leschenaultia blue anthocyanin 1 as the principal blue flower pigment [PMID 17174991]. The formation and color depth of the blue hues depend on the developmental stage of the sepals during anthesis [PMID 12353624] or the genetic constitution of the plants which in turn reflects the activation and specificities of the involved enzymes. The formation of delphinidin 3-O-rutinoside from delphinidin-3-O-β-D-glucoside is considered the first committed step in the violdelphin biosynthesis followed by the crucial step of the 7-O-glucosylation of the delphinidin 3-rutinoside to yield delphinidin 3-O-rutinoside-7-O-glucoside [PMID 20971893, 22673029]. The anthocyanin 3,7-diglucosides are also the initial point for the biosynthesis of pigments other than delphinidin derivatives (see cyanidin 3,7-diglucoside polyacylation biosynthesis). The noteworthiness of this pathway is the utilization of one acyl-glucose donor, i.e. 1-O-4-hydroxybenzoyl-β-D-glucose by both glucosyltransferases and acetyltransferases which further furnish the delphinidin 7-O-side chain. The donor provides both glucosyl- and p-hydroxybenzoyl groups and in doing so serves as a zwitter donor in the violdelphin biosynthesis [PMID 24179131]. The two acylation steps in the pathway, i.e. the conversion of delphinidin 3-O-rutinoside-7-O-glucoside to delphinidin 3-O-rutinoside-7-O-(6-O-(p-hydroxybenzoyl)-glucoside) and delphinidin 3-O-rutinoside-7-O-(6-O-(4-O-(glucosyl)-oxybenzoyl)-glucoside) to violdelphin have been demonstrated in crude extracts from sepals of Delphinium grandiflorum. Although the cDNA (SCPL2) for the acyl-glucose dependent anthocyanin glucoside(s) acyltransferase was obtained the expression in an recombinant organism failed but its molecular function could be confirmed in vivo in white Delphinium varieties where the gene was absent [PMID 24179131]. Two cDNA's encoding for the acyl-glucose dependent anthocyanin 7-O-(6-O-(p-hydroxybenzoyl)-glucoside) glucosyltransferase catalyzing the conversion of delphinidin 3-O-rutinoside-7-O-(6-O-(p-hydroxybenzoyl)-glucoside) to delphinidin 3-O-rutinoside-7-O-(6-O-(4-O-(glucosyl)-oxybenzoyl)-glucoside) were also isolated, expressed in E. coli and biochemically identified. Both, glucosyltransferase and acyltransferase were localized to the vacuole which coincides with the localization of violdelphin [PMID 24179131] and the occurrence of other enzymes of the pathway [PMID 20971893, 22673029].
